Cholesterol metabolism in Rhodococcus rhodochrous ATCC 21198
Subsystem of AGORA2 Rhodococcus rhodochrous ATCC 21198, a genome-scale metabolic model of Rhodococcus rhodochrous ATCC 21198, version 2.01. It holds 4 reactions and 4 genes.

1. Dimethylallyltranstransferase (DMATT), EC 2.5.1.1
   Dimethylallyl diphosphate + Isopentenyl diphosphate => Geranyl diphosphate + Diphosphate  (cytosol)
   Genes: unknown genes and g.214743.CDS.4961 and unknown gene
   Rhea 22411; KEGG R01658; MetaNetX MNXR97512

2. Geranyltranstransferase (GRTT), EC 2.5.1.10
   Geranyl diphosphate + Isopentenyl diphosphate => Farnesyl diphosphate + Diphosphate  (cytosol)
   Genes: unknown genes and g.214743.CDS.4961 and unknown gene
   Rhea 19364; KEGG R02003; MetaNetX MNXR99634

3. Farnesyltranstransferase (FRTT), EC 2.5.1.29
   Farnesyl diphosphate + Isopentenyl diphosphate => 2-trans,6-trans,10-trans-geranylgeranyl diphosphate(3-) + Diphosphate  (cytosol)
   Genes: g.214743.CDS.3713
   MetaNetX MNXR55435

4. (S)-2,3-epoxysqualene synthase (SSQEPXS), EC 5.4.99.7
   lanosterol => (S)-2,3-epoxysqualene  (cytosol)
   Genes: g.214743.CDS.2341 or g.214743.CDS.5093
   MetaNetX MNXR3256

Genes: g.214743.CDS.4961, g.214743.CDS.3713, g.214743.CDS.2341, g.214743.CDS.5093